MapMan bin: Vesicle trafficking > SNARE target membrane recognition and fusion complexes > Qc-type SNARE components
Species: Cyanidioschyzon merolae
Database: MapMan bin assignment (Mercator4 X4, Ensembl Plants 39)
Identifier: 22.8.4
Parent bin: Vesicle trafficking > SNARE target membrane recognition and fusion complexes
Child terms with annotated genes: Vesicle trafficking > SNARE target membrane recognition and fusion complexes > Qc-type SNARE components > Bs14 group protein (1)

Vesicle trafficking > SNARE target membrane recognition and fusion complexes > Qc-type SNARE components > Bs14 group protein (1):
- CYME_CMP339C (similar to Golgi vesicular membrane trafficking protein Bet1p)
